RNA processing > RNA surveillance > mRNA deadenylation-dependent decay > mRNA decay factor (PAT1)
Fragaria vesca, MapMan bin assignment (PLAZA 5.0)

Identifier: 16.4.2.5
Parent bin: RNA processing > RNA surveillance > mRNA deadenylation-dependent decay

Genes assigned to this bin (2):
- FvH4_3g15840
- FvH4_6g39760
